Organism: Dolichospermum flos-aquae CCAP 1403 13F, genome GCF_012516395.1 (Cyanobacteriota); 5 of 8 orthologous groups of one pathway present.

- MET3, Sulfate adenylyltransferase small subunit (COG2046; EC 2.7.7.4): HGD76_RS07445 (WP_168695386.1, 393 aa)
  sulfate + ATP + H(+) = adenosine 5'-phosphosulfate + diphosphate
- CysH, Phosphoadenylyl sulfate (PAPS) reductase (COG0175; EC 1.8.4.8): HGD76_RS13185 (WP_168696057.1, 541 aa), HGD76_RS22975 (WP_168632835.1, 234 aa)
  [thioredoxin]-disulfide + sulfite + adenosine 3',5'-bisphosphate + 2 H(+) = [thioredoxin]-dithiol + 3'-phosphoadenylyl sulfate
- CysI, Sulfite reductase beta subunit (hemoprotein) (COG0155; EC 1.8.1.2): HGD76_RS02045 (WP_168694816.1, 637 aa), HGD76_RS17965 (WP_168696578.1, 520 aa), HGD76_RS18780 (WP_168696666.1, 469 aa)
  hydrogen sulfide + 3 NADP(+) + 3 H2O = sulfite + 3 NADPH + 4 H(+)
- CysE, Serine acetyltransferase (COG1045; EC 2.3.1.30): HGD76_RS08890 (WP_168652303.1, 250 aa), HGD76_RS20280 (WP_168696837.1, 243 aa)
  L-serine + acetyl-CoA = O-acetyl-L-serine + CoA
- CysK, Cysteine synthase (COG0031; EC 2.5.1.47): HGD76_RS01095 (WP_168694719.1, 416 aa), HGD76_RS07250 (WP_168695361.1, 320 aa), HGD76_RS10095 (WP_148761936.1, 313 aa), HGD76_RS13955 (WP_233466882.1, 371 aa), HGD76_RS21880 (WP_168697027.1, 324 aa)
  O-acetyl-L-serine + hydrogen sulfide = L-cysteine + acetate
Not found in this genome: CysN (COG2895), CysC (COG0529), CysJ (COG0369)

Pathway or system: Cysteine biosynthesis.
